Glutathione metabolism - Thermoactinomyces vulgaris
KEGG pathway tvu00480
Organism: Thermoactinomyces vulgaris (Prokaryotes > Bacteria > Bacilli > Thermoactinomyces)
The steps and any description are KEGG's general ones. This genome's genes are matched to them by orthology.
Class: Metabolism > Metabolism of other amino acids

[Reactions]
  5-Oxoproline => L-Glutamate. ATP + 5-Oxoproline + 2 H2O <=> ADP + Orthophosphate + L-Glutamate (R00251, EC 3.5.2.9). Catalysed by 5-oxoprolinase (ATP-hydrolysing) subunit A: AB849_003305.
  Glutathione => Glutathione disulfide. Hydrogen peroxide + 2 Glutathione <=> Glutathione disulfide + 2 H2O (R00274, EC 1.11.1.9). Catalysed by glutathione peroxidase: AB849_001030.
  Glutathione => Cys-Gly + L-Glutamate. Glutathione + H2O <=> Cys-Gly + L-Glutamate (R00494, EC 3.4.19.13). Catalysed by gamma-glutamyltranspeptidase / glutathione hydrolase: ggt (AB849_002145).
  Cys-Gly => Glycine + L-Cysteine. Cys-Gly + H2O <=> L-Cysteine + Glycine (R00899, EC 3.4.11.1). Catalysed by leucyl aminopeptidase: AB849_009310.
  Glutathione + L-Amino acid => (5-L-Glutamyl)-L-amino acid + Cys-Gly. Glutathione + L-Amino acid <=> Cys-Gly + (5-L-Glutamyl)-L-amino acid (R01262, EC 2.3.2.2). Catalysed by gamma-glutamyltranspeptidase / glutathione hydrolase: ggt.
  R-S-Glutathione => R-S-Cysteinylglycine + L-Glutamate. R-S-Glutathione + H2O <=> R-S-Cysteinylglycine + L-Glutamate (R03916, EC 2.3.2.2). Catalysed by gamma-glutamyltranspeptidase / glutathione hydrolase: ggt.
  R-S-Cysteinylglycine => S-Substituted L-cysteine + Glycine. R-S-Cysteinylglycine + H2O <=> S-Substituted L-cysteine + Glycine (R04951, EC 3.4.11.1). Catalysed by leucyl aminopeptidase: AB849_009310.
  NADP+ => NADPH. Isocitrate + NADP+ <=> 2-Oxoglutarate + CO2 + NADPH + H+ (R00267, EC 1.1.1.42). Catalysed by isocitrate dehydrogenase: AB849_001190.
  NADP+ => NADPH. 6-Phospho-D-gluconate + NADP+ <=> D-Ribulose 5-phosphate + CO2 + NADPH + H+ (R01528, EC 1.1.1.44). Catalysed by 6-phosphogluconate dehydrogenase: gndA (AB849_004665), gndA (AB849_006520).
  NADP+ => NADPH. beta-D-Glucose 6-phosphate + NADP+ <=> D-Glucono-1,5-lactone 6-phosphate + NADPH + H+ (R02736, EC 1.1.1.363, 1.1.1.49). Catalysed by glucose-6-phosphate 1-dehydrogenase: AB849_012755.
  Putrescine => Spermidine. S-Adenosylmethioninamine + Putrescine <=> 5'-Methylthioadenosine + Spermidine (R01920, EC 2.5.1.16). Catalysed by spermidine synthase: AB849_000245, AB849_005085.
  Cadaverine => Aminopropylcadaverine. S-Adenosylmethioninamine + Cadaverine <=> 5'-Methylthioadenosine + Aminopropylcadaverine (R08359, EC 2.5.1.16). Catalysed by spermidine synthase: AB849_000245, AB849_005085.
